Target: Zfat
Organism: Mus musculus (translated from human by orthology)
Identifier: Q7TS63
Protein name: Zinc finger protein ZFAT

Regulation collected from pathway and interaction resources:
- Hif1a (Hypoxia-inducible factor 1-alpha) regulates transcription of Zfat [PAZAR, ReMap, DoRothEA confidence B; PMID 21447827]